Organism: Lactiplantibacillus garii. Proteins placed by automatic annotation (unreviewed entries).

Sub-pathway: D-fructose 6-phosphate from N-acetylneuraminate
Step 5 of 5: glucosamine-6-phosphate deaminase (EC 3.5.99.6). Genes: nagB (D1831_07670, A0A3R8J721)
  alpha-D-glucosamine 6-phosphate + H2O = beta-D-fructose 6-phosphate + NH4(+) [RHEA:12172]

Pathway: N-acetylneuraminate degradation (amino-sugar metabolism) in Lactiplantibacillus garii.
